Gluconeogenesis in Oceanococcus atlanticus

Class: Carbohydrate biosynthesis. Proteins placed by automatic annotation (unreviewed entries).

Member: pyruvate, water dikinase (EC 2.7.9.2). Genes: ATO7_12748 (A0A1Y1SCX8)
  pyruvate + ATP + H2O = phosphoenolpyruvate + AMP + phosphate + 2 H(+) [RHEA:11364]
Member: glucose-6-phosphate isomerase (EC 5.3.1.9). Genes: pgi (ATO7_03330, A0A1Y1SGT2)
  alpha-D-glucose 6-phosphate = beta-D-fructose 6-phosphate [RHEA:11816]
Member: triose-phosphate isomerase (EC 5.3.1.1). Genes: tpiA (ATO7_01300, A0A1Y1SH00)
  D-glyceraldehyde 3-phosphate = dihydroxyacetone phosphate [RHEA:18585]
Member: phosphoenolpyruvate carboxykinase (ATP) (EC 4.1.1.49). Genes: pckA (ATO7_14703, A0A1Y1SAV2)
  oxaloacetate + ATP = phosphoenolpyruvate + ADP + CO2 [RHEA:18617]
Member: pyruvate carboxylase (EC 6.4.1.1). Genes: ATO7_11068 (A0A1Y1SB26)
  hydrogencarbonate + pyruvate + ATP = oxaloacetate + ADP + phosphate + H(+) [RHEA:20844]
